Oropetium_20150105_01574 targets
Oropetium thomaeum, PlantRegMap

Method: promoter scan with the factor's binding motif, no further support

Genes with the motif in their promoter (75):
Oropetium_20150105_00240, Oropetium_20150105_00447, Oropetium_20150105_00956, Oropetium_20150105_02258, Oropetium_20150105_02483, Oropetium_20150105_02488, Oropetium_20150105_03150, Oropetium_20150105_04451, Oropetium_20150105_06235, Oropetium_20150105_06240, Oropetium_20150105_06244, Oropetium_20150105_06305, Oropetium_20150105_06411, Oropetium_20150105_06475, Oropetium_20150105_06636, Oropetium_20150105_06859, Oropetium_20150105_07639, Oropetium_20150105_07820, Oropetium_20150105_07840, Oropetium_20150105_08299, Oropetium_20150105_08454, Oropetium_20150105_08699, Oropetium_20150105_08776, Oropetium_20150105_08791, Oropetium_20150105_09072,
Oropetium_20150105_09345, Oropetium_20150105_09651, Oropetium_20150105_09703, Oropetium_20150105_10020, Oropetium_20150105_10340, Oropetium_20150105_10531, Oropetium_20150105_10900, Oropetium_20150105_11274, Oropetium_20150105_11479, Oropetium_20150105_11559, Oropetium_20150105_14417, Oropetium_20150105_15378, Oropetium_20150105_15431, Oropetium_20150105_15723, Oropetium_20150105_16408, Oropetium_20150105_17202, Oropetium_20150105_17298, Oropetium_20150105_17404, Oropetium_20150105_17791, Oropetium_20150105_18465, Oropetium_20150105_18501, Oropetium_20150105_19071, Oropetium_20150105_19186, Oropetium_20150105_19505, Oropetium_20150105_20433,
Oropetium_20150105_21197, Oropetium_20150105_21460, Oropetium_20150105_21491, Oropetium_20150105_21736, Oropetium_20150105_21775, Oropetium_20150105_22223, Oropetium_20150105_22433, Oropetium_20150105_22785, Oropetium_20150105_23026, Oropetium_20150105_23583, Oropetium_20150105_23846, Oropetium_20150105_24186, Oropetium_20150105_24669, Oropetium_20150105_25937, Oropetium_20150105_26218, Oropetium_20150105_26254, Oropetium_20150105_26371, Oropetium_20150105_26375, Oropetium_20150105_26795, Oropetium_20150105_27056, Oropetium_20150105_27120, Oropetium_20150105_27567, Oropetium_20150105_27724, Oropetium_20150105_28016, Oropetium_20150105_28313
